Coenzyme A biosynthesis in Rhizorhabdus histidinilytica

Class: Cofactor biosynthesis. Proteins placed by automatic annotation (unreviewed entries).

Sub-pathway: CoA from (R)-pantothenate
Step 1 of 5: pantothenate kinase (EC 2.7.1.33). Genes: coaX (SAMN06295920_106226, A0A1T5E6N5)
  (R)-pantothenate + ATP = (R)-4'-phosphopantothenate + ADP + H(+) [RHEA:16373]
Step 3 of 5: phosphopantothenoylcysteine decarboxylase (EC 4.1.1.36); phosphopantothenate--cysteine ligase (CTP) (EC 6.3.2.5). Genes: coaBC (SAMN06295920_101292, A0A1T4ZVW4)
  N-[(R)-4-phosphopantothenoyl]-L-cysteine + H(+) = (R)-4'-phosphopantetheine + CO2 [RHEA:16793]
  (R)-4'-phosphopantothenate + L-cysteine + CTP = N-[(R)-4-phosphopantothenoyl]-L-cysteine + CMP + diphosphate + H(+) [RHEA:19397]
Step 4 of 5: pantetheine-phosphate adenylyltransferase (EC 2.7.7.3). Genes: coaD (SAMN06295920_101320, A0A1T4ZWV1)
  (R)-4'-phosphopantetheine + ATP + H(+) = 3'-dephospho-CoA + diphosphate [RHEA:19801]
Step 5 of 5: dephospho-CoA kinase (EC 2.7.1.24). Genes: coaE (SAMN06295920_105342, A0A1T5DPZ5)
  3'-dephospho-CoA + ATP = ADP + CoA + H(+) [RHEA:18245]
